Organism: Mycetocola manganoxydans. Proteins placed by automatic annotation (unreviewed entries).

Member: N-acetylmuramic acid 6-phosphate etherase (EC 4.2.1.126). Genes: murQ (D9V29_12995, A0A3L6ZLY9)
  N-acetyl-D-muramate 6-phosphate + H2O = N-acetyl-D-glucosamine 6-phosphate + (R)-lactate [RHEA:26410]

Pathway: N-acetylmuramate degradation (amino-sugar metabolism) in Mycetocola manganoxydans.
